Organism: Homo sapiens

Components:
- IDS (Iduronate 2-sulfatase, UniProt P22304)
- PPIB (Peptidyl-prolyl cis-trans isomerase B, UniProt P23284)
- PODN (Podocan, UniProt Q7Z5L7)
- PCSK9 (Proprotein convertase subtilisin/kexin type 9, UniProt Q8NBP7)

hu.MAP: huMAP3_07528.1
Evidence: machine learning method evidence used in automatic assertion (ECO:0008004)

Complex: Predicted complex IDS-PCSK9-PODN-PPIB
Complex Portal accession: CPX-18341